RNA polymerase in Agromyces aureus AR33

Genome GCF_001660485.1 (Actinomycetota); 6 of 16 orthologous groups present.

- RpoA, DNA-directed RNA polymerase, alpha subunit/40 kD subunit (COG0202): ATC03_RS15185 (WP_055860115.1, 328 aa)
- RpoB, DNA-directed RNA polymerase, beta subunit/140 kD subunit (COG0085): ATC03_RS15505 (WP_067879005.1, 1162 aa)
- RpoC, DNA-directed RNA polymerase, beta' subunit/160 kD subunit (COG0086): ATC03_RS15500 (WP_067879002.1, 1298 aa)
- RpoD, DNA-directed RNA polymerase, sigma subunit (sigma70/sigma32) (COG0568): ATC03_RS10390 (WP_067876529.1, 431 aa)
- RpoE, DNA-directed RNA polymerase specialized sigma subunit, sigma24 family (COG1595): ATC03_RS00145 (WP_067871613.1, 177 aa), ATC03_RS02190 (WP_084003670.1, 199 aa), ATC03_RS04195 (WP_067873493.1, 303 aa), ATC03_RS04365 (WP_067873587.1, 293 aa), ATC03_RS05975 (WP_067874337.1, 624 aa), ATC03_RS07180 (WP_227820253.1, 200 aa), ATC03_RS13660 (WP_067878134.1, 181 aa), ATC03_RS13880 (WP_067878253.1, 212 aa), ATC03_RS17380 (WP_067879872.1, 196 aa), ATC03_RS19210 (WP_067880736.1, 213 aa)
- RpoZ, DNA-directed RNA polymerase, subunit K/omega (COG1758): ATC03_RS09540 (WP_055857586.1, 85 aa)
Not found in this genome: RpoE (COG3343), RpoEps (COG5503), RpoF (COG1460), RpoN (COG1508), FliA (COG1191), RPB5 (COG2012), RPB7 (COG1095), RPB9 (COG1594), RPB11 (COG1761), RPC10 (COG1996)
